L-phenylalanine biosynthesis in Salegentibacter flavus

Class: Amino-acid biosynthesis. Proteins placed by automatic annotation (unreviewed entries).

Sub-pathway: phenylpyruvate from prephenate
Step 1 of 1: prephenate dehydratase (EC 4.2.1.51); chorismate mutase (EC 5.4.99.5). Genes: SAMN05660413_00991 (A0A1I4YX17)
  prephenate + H(+) = 3-phenylpyruvate + CO2 + H2O [RHEA:21648]
  chorismate = prephenate [RHEA:13897]
